tRNA modification in Pelobacter propionicus DSM 2379

Genome GCF_000015045.1 (Thermodesulfobacteriota); 42 of 67 orthologous groups present.

- DusA, tRNA-dihydrouridine synthase (COG0042; EC 1.3.1.91): PPRO_RS14440 (WP_041532352.1, 306 aa), PPRO_RS15290 (WP_011736908.1, 329 aa)
  (1) 5,6-dihydrouridine(20) in tRNA + NADP(+) = uridine(20) in tRNA + NADPH + H(+). (2) 5,6-dihydrouridine(20) in tRNA + NAD(+) = uridine(20) in tRNA + NADH + H(+)
- MiaA, tRNA A37 N6-isopentenylltransferase MiaA (COG0324; EC 2.5.1.75): PPRO_RS14705 (WP_011736796.1, 309 aa), PPRO_RS16160 (WP_011737056.1, 313 aa)
  adenosine(37) in tRNA + dimethylallyl diphosphate = N(6)-dimethylallyladenosine(37) in tRNA + diphosphate
- MiaB, tRNA A37 methylthiotransferase MiaB (COG0621; EC 2.8.4.3): PPRO_RS08595 (WP_011735613.1, 440 aa), PPRO_RS11475 (WP_011736179.1, 427 aa), PPRO_RS15375 (WP_041532889.1, 440 aa)
  N(6)-dimethylallyladenosine(37) in tRNA + (sulfur carrier)-SH + AH2 + 2 S-adenosyl-L-methionine = 2-methylsulfanyl-N(6)-dimethylallyladenosine(37) in tRNA + (sulfur carrier)-H + 5'-deoxyadenosine + L-methionine + A + S-adenosyl-L-homocysteine + 2 H(+)
- TsaB, tRNA A37 threonylcarbamoyladenosine modification protein TsaB (COG1214): PPRO_RS08560 (WP_011735606.1, 240 aa)
- TsaC, tRNA A37 threonylcarbamoyladenosine synthetase subunit TsaC/SUA5/YrdC (COG0009; EC 2.7.7.87): PPRO_RS08910 (WP_011735678.1, 202 aa)
  L-threonine + hydrogencarbonate + ATP = L-threonylcarbamoyladenylate + diphosphate + H2O
- TsaD, tRNA A37 threonylcarbamoyltransferase TsaD (COG0533; EC 2.3.1.234): PPRO_RS12325 (WP_011736354.1, 340 aa)
  L-threonylcarbamoyladenylate + adenosine(37) in tRNA = N(6)-L-threonylcarbamoyladenosine(37) in tRNA + AMP + H(+)
- TsaE, tRNA A37 threonylcarbamoyladenosine biosynthesis protein TsaE (COG0802): PPRO_RS11220 (WP_011736128.1, 164 aa)
- TcdA, tRNA A37 threonylcarbamoyladenosine dehydratase (COG1179): PPRO_RS09130 (WP_011735722.1, 267 aa), PPRO_RS15065 (WP_011736869.1, 258 aa)
- TrmB, tRNA G46 N7-methylase TrmB (COG0220; EC 2.1.1.33): PPRO_RS14340 (WP_049759839.1, 187 aa)
  guanosine(46) in tRNA + S-adenosyl-L-methionine = N(7)-methylguanosine(46) in tRNA + S-adenosyl-L-homocysteine
- TrmD, tRNA G37 N-methylase TrmD (COG0336; EC 2.1.1.228): PPRO_RS05360 (WP_011735024.1, 248 aa)
  guanosine(37) in tRNA + S-adenosyl-L-methionine = N(1)-methylguanosine(37) in tRNA + S-adenosyl-L-homocysteine + H(+)
- MnmA, tRNA U34 2-thiouridine synthase MnmA/TrmU, contains the PP-loop ATPase domain (COG0482; EC 2.8.1.13): PPRO_RS05240 (WP_011735000.1, 335 aa), PPRO_RS09150 (WP_011735725.1, 355 aa)
  S-sulfanyl-L-cysteinyl-[protein] + uridine(34) in tRNA + AH2 + ATP = 2-thiouridine(34) in tRNA + L-cysteinyl-[protein] + A + AMP + diphosphate + H(+)
- MnmE, tRNA U34 5-carboxymethylaminomethyl modifying GTPase MnmE/TrmE (COG0486): PPRO_RS18015 (WP_011737426.1, 456 aa)
- MnmG, tRNA U34 5-carboxymethylaminomethyl modifying enzyme MnmG/GidA (COG0445): PPRO_RS18010 (WP_011737425.1, 628 aa)
- PcnB, tRNA nucleotidyltransferase/poly(A) polymerase (COG0617; EC 2.7.7.72): PPRO_RS08060 (WP_011735523.1, 455 aa), PPRO_RS10190 (WP_011735928.1, 404 aa), PPRO_RS16470 (WP_011737116.1, 881 aa)
  a tRNA precursor + 2 CTP + ATP = a tRNA with a 3' CCA end + 3 diphosphate
- QueA, S-adenosylmethionine:tRNA-ribosyltransferase-isomerase (queuine synthetase) (COG0809; EC 2.4.99.17): PPRO_RS08970 (WP_011735690.1, 343 aa)
  7-aminomethyl-7-carbaguanosine(34) in tRNA + S-adenosyl-L-methionine = epoxyqueuosine(34) in tRNA + adenine + L-methionine + 2 H(+)
- QueC, 7-cyano-7-deazaguanine synthase (queuosine biosynthesis) (COG0603; EC 6.3.4.20): PPRO_RS06380 (WP_011735210.1, 226 aa)
  7-carboxy-7-carbaguanine + NH4(+) + 2 ATP = 7-cyano-7-carbaguanine + 2 AMP + 2 diphosphate + 2 H(+)
- QueD, 6-pyruvoyl-tetrahydropterin synthase (COG0720; EC 4.1.2.50): PPRO_RS08895 (WP_011735675.1, 122 aa)
  7,8-dihydroneopterin 3'-triphosphate + H2O = 6-carboxy-5,6,7,8-tetrahydropterin + triphosphate + acetaldehyde + 2 H(+)
- QueE, 7-carboxy-7-deazaguanine synthase NrdG/QueE (COG0602; EC:4.3.99.3): PPRO_RS08890 (WP_011735674.1, 249 aa)
  6-carboxy-5,6,7,8-tetrahydropterin + H(+) = 7-carboxy-7-carbaguanine + NH4(+)
- QueFC, NADPH-dependent 7-cyano-7-deazaguanine reductase QueF, C-terminal domain (COG0780; EC 1.7.1.13): PPRO_RS16460 (WP_011737114.1, 143 aa)
  7-aminomethyl-7-carbaguanine + 2 NADP(+) = 7-cyano-7-carbaguanine + 2 NADPH + 3 H(+)
- QueG, Epoxyqueuosine reductase QueG (queuosine biosynthesis) (COG1600; EC 1.17.99.6): PPRO_RS05290 (WP_011735010.1, 290 aa)
  epoxyqueuosine(34) in tRNA + AH2 = queuosine(34) in tRNA + A + H2O
- SelU, tRNA 2-selenouridine synthase SelU, contains rhodanese domain (COG2603; EC 2.5.1.-): PPRO_RS17610 (WP_011737345.1, 349 aa)
- SpoU, tRNA G18 (ribose-2'-O)-methylase SpoU (COG0566; EC 2.1.1.34): PPRO_RS08340 (WP_011735568.1, 251 aa)
  guanosine(18) in tRNA + S-adenosyl-L-methionine = 2'-O-methylguanosine(18) in tRNA + S-adenosyl-L-homocysteine + H(+)
- TadA, tRNA(Arg) A34 adenosine deaminase TadA (COG0590; EC 3.5.4.33): PPRO_RS00355 (WP_011734027.1, 204 aa), PPRO_RS09820 (WP_011735854.1, 145 aa), PPRO_RS11235 (WP_011736131.1, 181 aa)
  adenosine(34) in tRNA + H2O + H(+) = inosine(34) in tRNA + NH4(+)
- RluF, tRNA(Tyr)-35 pseudouridylate synthase RluF (COG1187): PPRO_RS10270 (WP_011735944.1, 271 aa)
- Tgt, Queuine/archaeosine tRNA-ribosyltransferase (COG0343; EC 2.4.2.29): PPRO_RS08965 (WP_011735689.1, 374 aa), PPRO_RS12280 (WP_011736345.1, 373 aa)
  7-aminomethyl-7-carbaguanine + guanosine(34) in tRNA = 7-aminomethyl-7-carbaguanosine(34) in tRNA + guanine
- TiaS, tRNA(Ile2) C34 agmatinyltransferase TiaS (COG1571; EC 6.3.4.22): PPRO_RS07630 (WP_011735437.1, 246 aa)
  cytidine(34) in tRNA(Ile2) + agmatine + ATP + H2O = 2-agmatinylcytidine(34) in tRNA(Ile2) + AMP + 2 phosphate + 2 H(+)
- TilS, tRNA(Ile)-lysidine synthase TilS/MesJ or tRNA-C32 2-thiocytidine synthase TtcA (COG0037; EC 6.3.4.19;EC 2.8.1.-): PPRO_RS11155 (WP_011736115.1, 485 aa), PPRO_RS17415 (WP_049759794.1, 258 aa)
  cytidine(34) in tRNA(Ile2) + L-lysine + ATP = lysidine(34) in tRNA(Ile2) + AMP + diphosphate + H(+)
- Trm4, tRNA-C34 or C48 C5-methylase Trm4/Trm9 (COG0144; EC:2.1.1.229;EC 2.1.1.-): PPRO_RS16145 (WP_011737053.1, 452 aa)
  5-(carboxymethyl)uridine(34) in tRNA + S-adenosyl-L-methionine = 5-(2-methoxy-2-oxoethyl)uridine(34) in tRNA + S-adenosyl-L-homocysteine
- TrmA, tRNA/tmRNA/rRNA uracil-C5-methylase, TrmA/RlmC/RlmD family (COG2265; EC 2.1.1.35;EC 2.1.1.189;EC 2.1.1.190): PPRO_RS08880 (WP_011735672.1, 446 aa), PPRO_RS11440 (WP_011736172.1, 493 aa)
  uridine(54) in tRNA + S-adenosyl-L-methionine = 5-methyluridine(54) in tRNA + S-adenosyl-L-homocysteine + H(+); uridine(747) in 23S rRNA + S-adenosyl-L-methionine = 5-methyluridine(747) in 23S rRNA + S-adenosyl-L-homocysteine + H(+); uridine(1939) in 23S rRNA + S-adenosyl-L-methionine = 5-methyluridine(1939) in 23S rRNA + S-adenosyl-L-homocysteine + H(+)
- TrmFO, Folate-dependent tRNA-U54 methylase TrmFO/GidA (COG1206; EC 2.1.1.74): PPRO_RS02585 (WP_011734471.1, 454 aa)
  (1) uridine(54) in tRNA + (6R)-5,10-methylene-5,6,7,8-tetrahydrofolate + NADH + H(+) = 5-methyluridine(54) in tRNA + (6S)-5,6,7,8-tetrahydrofolate + NAD(+). (2) uridine(54) in tRNA + (6R)-5,10-methylene-5,6,7,8-tetrahydrofolate + NADPH + H(+) = 5-methyluridine(54) in tRNA + (6S)-5,6,7,8-tetrahydrofolate + NADP(+)
- TrmJ, tRNA-C32,U32 (ribose-2'-O)-methylase TrmJ or a related methyltransferase (COG0565; EC 2.1.1.200): PPRO_RS03145 (WP_011734589.1, 251 aa)
  (1) cytidine(32) in tRNA + S-adenosyl-L-methionine = 2'-O-methylcytidine(32) in tRNA + S-adenosyl-L-homocysteine + H(+). (2) uridine(32) in tRNA + S-adenosyl-L-methionine = 2'-O-methyluridine(32) in tRNA + S-adenosyl-L-homocysteine + H(+)
- Dcm, tRNA-C38 C5-methylase DNMT2/TRDMT1 (COG0270; EC 2.1.1.204): PPRO_RS19155 (WP_011733953.1, 313 aa)
  cytidine(38) in tRNA + S-adenosyl-L-methionine = 5-methylcytidine(38) in tRNA + S-adenosyl-L-homocysteine + H(+)
- CmoM, tRNA-U34 5-carboxymethoxyuridine methylase CmoM (COG2227; EC:2.1.1.-): PPRO_RS04235 (WP_011734804.1, 204 aa), PPRO_RS05210 (WP_011734994.1, 360 aa), PPRO_RS07005 (WP_011735318.1, 269 aa), PPRO_RS07075 (WP_011735332.1, 279 aa), PPRO_RS10450 (WP_011735980.1, 565 aa), PPRO_RS14430 (WP_011736743.1, 252 aa), PPRO_RS19170 (WP_011733995.1, 249 aa)
- TapT, tRNA-U47 aminocarboxypropyltransferase TapT (COG1187; EC:2.5.1.25): PPRO_RS10270 (WP_011735944.1, 271 aa)
  a uridine in tRNA + S-adenosyl-L-methionine = a 3-[(3S)-3-amino-3-carboxypropyl]uridine in tRNA + S-methyl-5'-thioadenosine + H(+)
- TrmL, tRNA(Leu) C34 or U34 (ribose-2'-O)-methylase TrmL, contains SPOUT domain (COG0219; EC 2.1.1.207): PPRO_RS08480 (WP_011735590.1, 157 aa)
  (1) cytidine(34) in tRNA + S-adenosyl-L-methionine = 2'-O-methylcytidine(34) in tRNA + S-adenosyl-L-homocysteine + H(+). (2) 5-carboxymethylaminomethyluridine(34) in tRNA(Leu) + S-adenosyl-L-methionine = 5-carboxymethylaminomethyl-2'-O-methyluridine(34) in tRNA(Leu) + S-adenosyl-L-homocysteine + H(+)
- TrmN6, tRNA1(Val) A37 N6-methylase TrmN6 (COG4123; EC 2.1.1.223): PPRO_RS07045 (WP_011735326.1, 268 aa)
  adenosine(37) in tRNA1(Val) + S-adenosyl-L-methionine = N(6)-methyladenosine(37) in tRNA1(Val) + S-adenosyl-L-homocysteine + H(+)
- TrmO, tRNA (Thr-GGU) A37 N6-methylase (COG1720; EC 2.1.1.-): PPRO_RS09765 (WP_011735843.1, 155 aa), PPRO_RS10900 (WP_011736063.1, 138 aa)
- Trm14, tRNA-G6 N2-methylase Trm14 (COG0116; EC 2.1.1.256): PPRO_RS11665 (WP_011736218.1, 393 aa)
  guanosine(6) in tRNA + S-adenosyl-L-methionine = N(2)-methylguanosine(6) in tRNA + S-adenosyl-L-homocysteine + H(+)
- TruA, tRNA-U38,U39,U40 pseudouridine synthase TruA (COG0101; EC 5.4.99.12): PPRO_RS16840 (WP_011737191.1, 244 aa)
  uridine(38/39/40) in tRNA = pseudouridine(38/39/40) in tRNA
- TruB, tRNA-U55 pseudouridine synthase TruB (COG0130; EC 5.4.99.25): PPRO_RS04720 (WP_011734901.1, 304 aa)
  uridine(55) in tRNA = pseudouridine(55) in tRNA
- TruD, tRNA(Glu) U13 pseudouridine synthase TruD (COG0585; EC 5.4.99.27): PPRO_RS08485 (WP_011735591.1, 400 aa)
  uridine(13) in tRNA = pseudouridine(13) in tRNA
- Tyw1, Wyosine [tRNA(Phe)-imidazoG37] synthetase (COG0731; EC 4.1.3.44): PPRO_RS09735 (WP_011735837.1, 323 aa)
  N(1)-methylguanosine(37) in tRNA(Phe) + pyruvate + S-adenosyl-L-methionine = 4-demethylwyosine(37) in tRNA(Phe) + 5'-deoxyadenosine + L-methionine + CO2 + H2O
Not found in this genome: MiaE (COG4445), Bud32 (COG3642), Pcc1 (COG2892), Trm11 (COG1041), MnmC (COG4121), CCA1 (COG1746), Cgi121 (COG1617), Gcd14 (COG2519), Pus10 (COG1258), SEN2 (COG1676), Tan1 (COG1818), Thg1 (COG4021), TmcA (COG1444), TmcAL (COG1323), Trl1 (COG5324), Trm5 (COG2520), Trm7 (COG0293), CmoB (COG0500), TrmK (COG2384), TrmR (COG4122), TrmY (COG1901), Trm1 (COG1867), Trm10 (COG2419), Tyw3 (COG1590),  (COG2117)
